Lipoprotein biosynthesis (diacylglyceryl transfer) in Acetoanaerobium noterae

Class: Protein modification. Proteins placed by automatic annotation (unreviewed entries).

Member: phosphatidylglycerol--prolipoprotein diacylglyceryl transferase (EC 2.5.1.145). Genes: lgt (SAMN02745120_0683, A0A1T5A297), lgt (SAMN02745120_2772, A0A1T5DG11)
  L-cysteinyl-[prolipoprotein] + a 1,2-diacyl-sn-glycero-3-phospho-(1'-sn-glycerol) = an S-1,2-diacyl-sn-glyceryl-L-cysteinyl-[prolipoprotein] + sn-glycerol 1-phosphate + H(+) [RHEA:56712]
